Phosphatidylglycerol biosynthesis in Hydra vulgaris

Class: Phospholipid metabolism. Proteins placed by automatic annotation (unreviewed entries).

Sub-pathway: phosphatidylglycerol from CDP-diacylglycerol
Step 1 of 2: CDP-diacylglycerol--glycerol-3-phosphate 1-phosphatidyltransferase (EC 2.7.8.5). Genes: PGS1 (T2MCJ4)
  a CDP-1,2-diacyl-sn-glycerol + sn-glycerol 3-phosphate = a 1,2-diacyl-sn-glycero-3-phospho-(1'-sn-glycero-3'-phosphate) + CMP + H(+) [RHEA:12593]
